Micromonospora viridifaciens DSM 43909
======================================

Carbohydrate-active enzymes of this genome, by CAZy family (locus or protein name [GenBank protein]).
Taxonomy ID: 1881
Lineage: cellular organisms; Bacteria; Bacillati; Actinomycetota; Actinomycetes; Micromonosporales; Micromonosporaceae; Micromonospora
Glycoside Hydrolases (GH) in 72 proteins; GlycosylTransferases (GT) in 70 proteins; Carbohydrate Esterases (CE) in 11 proteins; Auxiliary Activitys (AA) in 1 proteins; Carbohydrate-Binding Modules (CBM) in 23 proteins

GH1 (3): GA0074695_5331 (fragment) [SCF30068.1]; GA0074695_2324 [SCE94244.1]; GA0074695_3470 [SCF10015.1]
GH3 (5): GA0074695_1797 [SCE87546.1]; GA0074695_3938 [SCF16774.1]; GA0074695_5834 [SCF34286.1]; GA0074695_5030 [SCF27224.1]; GA0074695_5710 [SCF33236.1]
GH10 (1): GA0074695_2527 [SCE96720.1]
GH13 (6): GA0074695_5136 [SCF28306.1]; GA0074695_6242 [SCF37345.1]; GA0074695_6247 [SCF37380.1]; GA0074695_1361 [SCE81909.1]; GA0074695_1475 [SCE83386.1]; GA0074695_3986 [SCF17374.1]
GH13+CBM41+CBM41+CBM48+GH13 (1): GA0074695_2221 [SCE92852.1]
GH15 (5): GA0074695_1557 [SCE84559.1]; GA0074695_3455 [SCF09793.1]; GA0074695_5781 [SCF33821.1]; GA0074695_2963 [SCF02813.1]; GA0074695_5677 [SCF32998.1]
GH16 (1): GA0074695_4942 [SCF26452.1]
GH20 (2): GA0074695_4097 [SCF18335.1]; GA0074695_1709 [SCE86497.1]
GH25 (3): GA0074695_6168 [SCF36803.1]; GA0074695_0657 [SCE72957.1]; GA0074695_3380 [SCF08822.1]
GH26 (2): GA0074695_3331 [SCF08137.1]; GA0074695_3332 [SCF08146.1]
GH33+CBM32 (1): GA0074695_3132 [SCF05183.1]
GH38 (1): GA0074695_4026 [SCF17751.1]
GH39 (1): GA0074695_3821 [SCF15194.1]
GH43 (1): GA0074695_4461 [SCF21931.1]
GH51 (1): GA0074695_0935 [SCE76651.1]
GH65 (2): GA0074695_6421 [SCF38681.1]; GA0074695_3997 [SCF17489.1]
GH109 (1): GA0074695_2900 [SCF01894.1]
GH114 (1): GA0074695_5611 [SCF32562.1]
GH130 (1): GA0074695_3989 [SCF17406.1]
GH133 (1): GA0074695_2292 [SCE93827.1]
GH171 (1): GA0074695_2000 [SCE89951.1]
GH176 (7): GA0074695_1507 [SCE83829.1]; GA0074695_4603 [SCF23374.1]; GA0074695_3778 [SCF14422.1]; GA0074695_4600 [SCF23346.1]; GA0074695_4303 [SCF20297.1]; GA0074695_5489 [SCF31527.1]; GA0074695_5194 [SCF28882.1]
GH184 (15): GA0074695_0689 [SCE73407.1]; GA0074695_4695 [SCF24304.1]; GA0074695_5084 [SCF27771.1]; GA0074695_3686 [SCF13102.1]; GA0074695_4984 [SCF26818.1]; GA0074695_1423 [SCE82734.1]; GA0074695_3663 [SCF12796.1]; GA0074695_4626 [SCF23610.1]; GA0074695_3675 [SCF12954.1]; GA0074695_3119 [SCF04981.1]; GA0074695_0882 [SCE75979.1]; GA0074695_6104 [SCF36317.1]; GA0074695_1412 [SCE82595.1]; GA0074695_1658 [SCE85883.1]; GA0074695_3676 [SCF12965.1]
GH193 (1): GA0074695_3820 [SCF15175.1]
GHnc (2): GA0074695_2293 [SCE93840.1]; GA0074695_0926 [SCE76540.1]
GHnc+CBM50 (1): GA0074695_4370 [SCF21091.1]
GT1 (3): GA0074695_5927 [SCF35096.1]; GA0074695_4406 [SCF21428.1]; GA0074695_3182 [SCF06012.1]
GT2 (16): GA0074695_4585 [SCF23197.1]; GA0074695_3330 [SCF08127.1]; GA0074695_5128 [SCF28236.1]; GA0074695_4583 [SCF23179.1]; GA0074695_5047 [SCF27378.1]; GA0074695_6426 [SCF38712.1]; GA0074695_0545 [SCE71756.1]; GA0074695_4862 [SCF25679.1]; GA0074695_2013 [SCE90132.1]; GA0074695_4936 [SCF26407.1]; GA0074695_5158 [SCF28487.1]; GA0074695_5180 [SCF28742.1]; GA0074695_1172 [SCE79411.1]; GA0074695_3506 [SCF10546.1]; GA0074695_4864 [SCF25701.1]; GA0074695_3464 [SCF09926.1]
GT4 (22): GA0074695_5132 [SCF28272.1]; GA0074695_4429 [SCF21634.1]; GA0074695_5122 [SCF28173.1]; GA0074695_5747 [SCF33524.1]; GA0074695_1291 [SCE80947.1]; GA0074695_0528 [SCE71567.1]; GA0074695_0873 [SCE75869.1]; GA0074695_6063 [SCF36013.1]; GA0074695_2291 [SCE93812.1]; GA0074695_5750 [SCF33548.1]; GA0074695_1978 [SCE89648.1]; GA0074695_4826 [SCF25334.1]; GA0074695_3362 [SCF08587.1]; GA0074695_5008 [SCF27030.1]; GA0074695_5043 [SCF27340.1]; GA0074695_4858 [SCF25640.1]; GA0074695_5748 [SCF33533.1]; GA0074695_5183 [SCF28775.1]; GA0074695_1344 [SCE81673.1]; GA0074695_4679 [SCF24163.1]; GA0074695_5749 [SCF33539.1]; GA0074695_4664 [SCF24007.1]
GT9 (5): GA0074695_5181 (fragment) [SCF28752.1]; GA0074695_6491 [SCF39119.1]; GA0074695_5187 [SCF28812.1]; GA0074695_5045 [SCF27360.1]; GA0074695_5039 [SCF27298.1]
GT20 (2): GA0074695_1558 [SCE84574.1]; GA0074695_1990 [SCE89818.1]
GT26 (2): GA0074695_0346 [SCE69129.1]; GA0074695_4863 [SCF25689.1]
GT28 (3): GA0074695_3314 [SCF07900.1]; GA0074695_3167 [SCF05804.1]; GA0074695_2045 [SCE90530.1]
GT39 (1): GA0074695_6280 [SCF37592.1]
GT51 (5): GA0074695_1553 [SCE84499.1]; GA0074695_0645 [SCE72802.1]; GA0074695_2253 [SCE93282.1]; GA0074695_0444 [SCE70422.1]; GA0074695_4355 [SCF20939.1]
GT87 (3): GA0074695_0463 [SCE70689.1]; GA0074695_5483 [SCF31470.1]; GA0074695_5724 [SCF33331.1]
GT119 (2): GA0074695_2044 [SCE90518.1]; GA0074695_0340 [SCE69061.1]
GTnc (6): GA0074695_6490 [SCF39112.1]; GA0074695_4939 [SCF26430.1]; GA0074695_5171 [SCF28634.1]; GA0074695_5182 [SCF28763.1]; GA0074695_4860 [SCF25659.1]; GA0074695_5044 [SCF27350.1]
CE1 (1): GA0074695_1901 [SCE88700.1]
CE4 (5): GA0074695_0839 [SCE75405.1]; GA0074695_0189 [SCE67086.1]; GA0074695_4421 [SCF21568.1]; GA0074695_3960 [SCF17073.1]; GA0074695_1385 [SCE82235.1]
CE9 (1): GA0074695_0783 [SCE74645.1]
CE14 (4): GA0074695_3396 [SCF09004.1]; GA0074695_6082 [SCF36164.1]; GA0074695_1232 [SCE80170.1]; GA0074695_2556 [SCE97022.1]
AA10+CBM12 (1): GA0074695_3420 [SCF09315.1]
CBM2 (4): GA0074695_2220 [SCE92838.1]; GA0074695_0953 [SCE76861.1]; GA0074695_6329 [SCF37952.1]; GA0074695_3410 [SCF09176.1]
CBM2+GH18 (1): GA0074695_2002 [SCE89980.1]
CBM12+GH18 (1): GA0074695_3468 [SCF09987.1]
CBM13 (2): GA0074695_5962 [SCF35321.1]; GA0074695_2285 [SCE93728.1]
CBM48+GH13 (3): GA0074695_4677 [SCF24143.1]; GA0074695_5137 [SCF28317.1]; GA0074695_4678 [SCF24153.1]
CBM50 (3): GA0074695_0169 [SCE66818.1]; GA0074695_2978 [SCF03009.1]; GA0074695_4294 [SCF20204.1]
CBM57 (2): GA0074695_2384 [SCE94955.1]; GA0074695_2827 [SCF00629.1]
CBM96 (1): GA0074695_4093 [SCF18296.1]
CBMnc (1): GA0074695_5354 [SCF30262.1]